# Bacterial chemotaxis - Halorubrum lacusprofundi
KEGG pathway hla02030
Organism: Halorubrum lacusprofundi (Prokaryotes > Archaea > Methanobacteriota > Halorubrum)
Derived from the reference map by orthology, which does not show that the pathway is active here.
Class: Cellular Processes > Cell motility

## Interactions and regulation (reference wiring, genes placed by orthology)
- Key: -> activation, -| inhibition, => induced expression, =| repressed expression, --- binding, -+- dissociation, ..> indirect effect, -/- lost interaction, ... state change.
- Hlac_2263 [cheA] -> Hlac_0694 [cheY]/Hlac_2561 [cheY]; Hlac_2262 [cheB] (phosphorylation)
- Hlac_2262 [cheB] -> Hlac_1029 [mcp] group (Hlac_1029 [mcp], Hlac_1681 [mcp], Hlac_0084 [mcp], Hlac_2290 [mcp], Hlac_2726 [mcp]) (demethylation, inhibition)
- Hlac_1029 [mcp] group -> the complex of Hlac_2261 [cheW] + Hlac_2263 [cheA]
- Hlac_0694 [cheY]/Hlac_2561 [cheY] -+- Hlac_2562 [cheC]
- Hlac_2562 [cheC] --- Hlac_2563 [cheD]
- Hlac_2563 [cheD] -> Hlac_1029 [mcp] group
- Hlac_2264 [cheR] -> Hlac_1029 [mcp] group (methylation, inhibition)

## Genes
- Hlac_1029: methyl-accepting chemotaxis sensory transducer [K03406]
- Hlac_1681: methyl-accepting chemotaxis sensory transducer [K03406]
- Hlac_0084: methyl-accepting chemotaxis sensory transducer [K03406]
- Hlac_2290: methyl-accepting chemotaxis sensory transducer [K03406]
- Hlac_2726: methyl-accepting chemotaxis sensory transducer with Pas/Pac sensor [K03406]
- Hlac_2263: CheA signal transduction histidine kinase [K03407; EC 2.7.13.3]
- Hlac_2261: CheW protein [K03408]
- Hlac_0694: response regulator receiver protein [K03413]
- Hlac_2561: response regulator receiver protein [K03413]
- Hlac_2562: CheC, inhibitor of MCP methylation [K03410]
- Hlac_2262: response regulator receiver modulated CheB methylesterase [K03412; EC 3.1.1.61, 3.5.1.44]
- Hlac_2563: CheD [K03411; EC 3.5.1.44]
- Hlac_2264: MCP methyltransferase, CheR-type [K00575; EC 2.1.1.80]
